Clusters of the STRING functional association network
Organism: Pichia membranifaciens NRRL Y-2026

mRNA cleavage factor complex, and Serine-threonine protein phosphatase, N-terminal: PICMEDRAFT_60768, PICMEDRAFT_18256, PICMEDRAFT_18186, PICMEDRAFT_17435, PICMEDRAFT_17619, PICMEDRAFT_17807, PICMEDRAFT_17356, PICMEDRAFT_23910, PICMEDRAFT_72457, PICMEDRAFT_33978, PICMEDRAFT_139268, PICMEDRAFT_16784, PICMEDRAFT_15526, PICMEDRAFT_24078, PICMEDRAFT_26145, PICMEDRAFT_16047, PICMEDRAFT_29931, PICMEDRAFT_13984, PICMEDRAFT_87614, PICMEDRAFT_30574
mRNA cleavage and polyadenylation specificity factor complex: PICMEDRAFT_18256, PICMEDRAFT_18186, PICMEDRAFT_17619, PICMEDRAFT_17807, PICMEDRAFT_72457, PICMEDRAFT_139268, PICMEDRAFT_16784, PICMEDRAFT_15526, PICMEDRAFT_24078, PICMEDRAFT_16047, PICMEDRAFT_13984, PICMEDRAFT_30574
mRNA cleavage and polyadenylation specificity factor complex: PICMEDRAFT_18256, PICMEDRAFT_18186, PICMEDRAFT_17619, PICMEDRAFT_139268, PICMEDRAFT_16784, PICMEDRAFT_15526, PICMEDRAFT_16047
Processing of Intronless Pre-mRNAs: PICMEDRAFT_60768, PICMEDRAFT_17356, PICMEDRAFT_23910, PICMEDRAFT_26145, PICMEDRAFT_87614
Chromatin remodeling, and H4 histone acetyltransferase complex: PICMEDRAFT_13501, PICMEDRAFT_18265, PICMEDRAFT_74270, PICMEDRAFT_74325, PICMEDRAFT_18136, A0A1E3NF14, A0A1E3NF21, PICMEDRAFT_18133, PICMEDRAFT_73716, PICMEDRAFT_17481, PICMEDRAFT_35931, PICMEDRAFT_17737, PICMEDRAFT_17791, PICMEDRAFT_68489, PICMEDRAFT_73317, PICMEDRAFT_21601, PICMEDRAFT_73491, PICMEDRAFT_72334, PICMEDRAFT_72313, PICMEDRAFT_33725, A0A1E3NK44, PICMEDRAFT_16382, PICMEDRAFT_52225, PICMEDRAFT_58979, PICMEDRAFT_16131, PICMEDRAFT_72917, PICMEDRAFT_34105, PICMEDRAFT_15049, PICMEDRAFT_23071, PICMEDRAFT_15189, PICMEDRAFT_25813, PICMEDRAFT_15336, PICMEDRAFT_11840, PICMEDRAFT_33738, PICMEDRAFT_71541, PICMEDRAFT_71641, PICMEDRAFT_15229, PICMEDRAFT_15608, PICMEDRAFT_30808, PICMEDRAFT_21160, PICMEDRAFT_11053, PICMEDRAFT_19531, PICMEDRAFT_58395, PICMEDRAFT_72087, PICMEDRAFT_24616, PICMEDRAFT_26067, PICMEDRAFT_70166, PICMEDRAFT_30079, PICMEDRAFT_70369, PICMEDRAFT_14525, PICMEDRAFT_14708, PICMEDRAFT_14650, PICMEDRAFT_21700, PICMEDRAFT_14917, PICMEDRAFT_14498, PICMEDRAFT_9735
Mixed, incl. INO80-type complex, and Nucleosome core: PICMEDRAFT_13501, PICMEDRAFT_18265, PICMEDRAFT_74270, A0A1E3NF14, A0A1E3NF21, PICMEDRAFT_18133, PICMEDRAFT_73716, PICMEDRAFT_17481, PICMEDRAFT_35931, PICMEDRAFT_17737, PICMEDRAFT_17791, PICMEDRAFT_68489, PICMEDRAFT_73317, PICMEDRAFT_21601, PICMEDRAFT_72334, PICMEDRAFT_72313, PICMEDRAFT_33725, A0A1E3NK44, PICMEDRAFT_16382, PICMEDRAFT_52225, PICMEDRAFT_58979, PICMEDRAFT_16131, PICMEDRAFT_72917, PICMEDRAFT_34105, PICMEDRAFT_15049, PICMEDRAFT_23071, PICMEDRAFT_15189, PICMEDRAFT_25813, PICMEDRAFT_15336, PICMEDRAFT_11840, PICMEDRAFT_33738, PICMEDRAFT_71541, PICMEDRAFT_71641, PICMEDRAFT_15608, PICMEDRAFT_30808, PICMEDRAFT_21160, PICMEDRAFT_19531, PICMEDRAFT_58395, PICMEDRAFT_72087, PICMEDRAFT_26067, PICMEDRAFT_70166, PICMEDRAFT_30079, PICMEDRAFT_70369, PICMEDRAFT_14525, PICMEDRAFT_14708, PICMEDRAFT_14917, PICMEDRAFT_14498, PICMEDRAFT_9735
INO80-type complex, and H4 histone acetyltransferase complex: PICMEDRAFT_18265, PICMEDRAFT_74270, PICMEDRAFT_73716, PICMEDRAFT_35931, PICMEDRAFT_17737, PICMEDRAFT_68489, PICMEDRAFT_21601, PICMEDRAFT_72313, PICMEDRAFT_16382, PICMEDRAFT_58979, PICMEDRAFT_16131, PICMEDRAFT_72917, PICMEDRAFT_15049, PICMEDRAFT_25813, PICMEDRAFT_15336, PICMEDRAFT_11840, PICMEDRAFT_71541, PICMEDRAFT_15608, PICMEDRAFT_19531, PICMEDRAFT_58395, PICMEDRAFT_26067, PICMEDRAFT_70166, PICMEDRAFT_30079, PICMEDRAFT_70369, PICMEDRAFT_14525, PICMEDRAFT_14708, PICMEDRAFT_14917, PICMEDRAFT_9735
Swr1 complex, and H4 histone acetyltransferase complex: PICMEDRAFT_74270, PICMEDRAFT_73716, PICMEDRAFT_35931, PICMEDRAFT_17737, PICMEDRAFT_68489, PICMEDRAFT_21601, PICMEDRAFT_72917, PICMEDRAFT_15049, PICMEDRAFT_25813, PICMEDRAFT_15336, PICMEDRAFT_11840, PICMEDRAFT_71541, PICMEDRAFT_30079, PICMEDRAFT_70369, PICMEDRAFT_14708, PICMEDRAFT_14917, PICMEDRAFT_9735
H4 histone acetyltransferase complex: PICMEDRAFT_17737, PICMEDRAFT_25813, PICMEDRAFT_15336, PICMEDRAFT_71541, PICMEDRAFT_30079, PICMEDRAFT_14917
Swr1 complex: PICMEDRAFT_74270, PICMEDRAFT_73716, PICMEDRAFT_35931, PICMEDRAFT_70369, PICMEDRAFT_14708
Ino80 complex, and Actin, conserved site: PICMEDRAFT_18265, PICMEDRAFT_72313, PICMEDRAFT_16382, PICMEDRAFT_58979, PICMEDRAFT_16131, PICMEDRAFT_15608, PICMEDRAFT_58395, PICMEDRAFT_26067, PICMEDRAFT_70166, PICMEDRAFT_14525
Actin, conserved site, and Ino80 complex: PICMEDRAFT_18265, PICMEDRAFT_72313, PICMEDRAFT_16382, PICMEDRAFT_15608, PICMEDRAFT_26067
Mixed, incl. Nucleosome core, and ISWI-type complex: A0A1E3NF14, A0A1E3NF21, PICMEDRAFT_18133, PICMEDRAFT_17791, PICMEDRAFT_73317, PICMEDRAFT_72334, PICMEDRAFT_33725, A0A1E3NK44, PICMEDRAFT_52225, PICMEDRAFT_34105, PICMEDRAFT_23071, PICMEDRAFT_15189, PICMEDRAFT_71641, PICMEDRAFT_30808, PICMEDRAFT_21160, PICMEDRAFT_72087, PICMEDRAFT_14498
Nucleosome core, and ISWI-type complex: A0A1E3NF14, A0A1E3NF21, PICMEDRAFT_18133, PICMEDRAFT_17791, PICMEDRAFT_73317, PICMEDRAFT_72334, A0A1E3NK44, PICMEDRAFT_52225, PICMEDRAFT_15189, PICMEDRAFT_71641, PICMEDRAFT_30808, PICMEDRAFT_14498
Nucleosome core, and Isw1 complex: A0A1E3NF14, A0A1E3NF21, PICMEDRAFT_72334, A0A1E3NK44, PICMEDRAFT_71641, PICMEDRAFT_14498
Nucleosome core, and NAP-like superfamily: PICMEDRAFT_33725, PICMEDRAFT_34105, PICMEDRAFT_23071, PICMEDRAFT_21160, PICMEDRAFT_72087
Extended PHD (ePHD) domain, and MOZ/SAS family: PICMEDRAFT_18136, PICMEDRAFT_73491, PICMEDRAFT_24616, PICMEDRAFT_14650, PICMEDRAFT_21700
RSC-type complex, and SWI/SNF complex: PICMEDRAFT_13856, PICMEDRAFT_65706, PICMEDRAFT_37394, PICMEDRAFT_26165, PICMEDRAFT_73316, PICMEDRAFT_73869, PICMEDRAFT_24937, PICMEDRAFT_16345, PICMEDRAFT_16418, PICMEDRAFT_71492, PICMEDRAFT_71249, PICMEDRAFT_24033, PICMEDRAFT_70589, PICMEDRAFT_14258, PICMEDRAFT_70951, PICMEDRAFT_14780
SWI/SNF complex: PICMEDRAFT_73869, PICMEDRAFT_24937, PICMEDRAFT_16418, PICMEDRAFT_24033, PICMEDRAFT_14780
Remodelling complex subunit Rsc/polybromo, and SMARCC, C-terminal: PICMEDRAFT_65706, PICMEDRAFT_73316, PICMEDRAFT_71492, PICMEDRAFT_14258, PICMEDRAFT_70951
Mixed, incl. Histone methylation, and Lysine degradation: PICMEDRAFT_13539, PICMEDRAFT_13645, PICMEDRAFT_18127, PICMEDRAFT_73702, PICMEDRAFT_158232, PICMEDRAFT_17834, PICMEDRAFT_22326, PICMEDRAFT_16834, PICMEDRAFT_144560, PICMEDRAFT_73556, PICMEDRAFT_11774, PICMEDRAFT_33871, PICMEDRAFT_15113, PICMEDRAFT_131809, PICMEDRAFT_15308, PICMEDRAFT_72739, PICMEDRAFT_57944, PICMEDRAFT_15438, PICMEDRAFT_10701, PICMEDRAFT_71831, PICMEDRAFT_71449, PICMEDRAFT_19581, PICMEDRAFT_31984, PICMEDRAFT_80884, PICMEDRAFT_14058, PICMEDRAFT_70100, PICMEDRAFT_14077, PICMEDRAFT_14212, PICMEDRAFT_70426, PICMEDRAFT_14417, PICMEDRAFT_75573, PICMEDRAFT_14501, PICMEDRAFT_9490, PICMEDRAFT_14050, PICMEDRAFT_9088, PICMEDRAFT_57382, PICMEDRAFT_75668, PICMEDRAFT_28419
Mixed, incl. Histone methylation, and Lysine degradation: PICMEDRAFT_13539, PICMEDRAFT_13645, PICMEDRAFT_18127, PICMEDRAFT_73702, PICMEDRAFT_158232, PICMEDRAFT_17834, PICMEDRAFT_22326, PICMEDRAFT_16834, PICMEDRAFT_144560, PICMEDRAFT_73556, PICMEDRAFT_11774, PICMEDRAFT_33871, PICMEDRAFT_15113, PICMEDRAFT_15308, PICMEDRAFT_57944, PICMEDRAFT_15438, PICMEDRAFT_10701, PICMEDRAFT_71831, PICMEDRAFT_71449, PICMEDRAFT_19581, PICMEDRAFT_31984, PICMEDRAFT_80884, PICMEDRAFT_14077, PICMEDRAFT_14212, PICMEDRAFT_70426, PICMEDRAFT_75573, PICMEDRAFT_14501, PICMEDRAFT_9490, PICMEDRAFT_14050, PICMEDRAFT_9088, PICMEDRAFT_57382, PICMEDRAFT_28419
Mixed, incl. Histone lysine methylation, and Lysine degradation: PICMEDRAFT_13645, PICMEDRAFT_18127, PICMEDRAFT_158232, PICMEDRAFT_17834, PICMEDRAFT_22326, PICMEDRAFT_144560, PICMEDRAFT_73556, PICMEDRAFT_11774, PICMEDRAFT_33871, PICMEDRAFT_15113, PICMEDRAFT_15308, PICMEDRAFT_15438, PICMEDRAFT_10701, PICMEDRAFT_71831, PICMEDRAFT_71449, PICMEDRAFT_19581, PICMEDRAFT_80884, PICMEDRAFT_14077, PICMEDRAFT_14212, PICMEDRAFT_75573, PICMEDRAFT_14501, PICMEDRAFT_9490, PICMEDRAFT_14050, PICMEDRAFT_9088, PICMEDRAFT_57382, PICMEDRAFT_28419
Mixed, incl. Histone lysine methylation, and Histone demethylase activity: PICMEDRAFT_13645, PICMEDRAFT_158232, PICMEDRAFT_17834, PICMEDRAFT_22326, PICMEDRAFT_144560, PICMEDRAFT_73556, PICMEDRAFT_11774, PICMEDRAFT_33871, PICMEDRAFT_15113, PICMEDRAFT_15308, PICMEDRAFT_15438, PICMEDRAFT_10701, PICMEDRAFT_71449, PICMEDRAFT_80884, PICMEDRAFT_14077, PICMEDRAFT_14212, PICMEDRAFT_75573, PICMEDRAFT_14501, PICMEDRAFT_9490, PICMEDRAFT_9088, PICMEDRAFT_57382
Histone lysine methylation, and PKMTs methylate histone lysines: PICMEDRAFT_13645, PICMEDRAFT_17834, PICMEDRAFT_22326, PICMEDRAFT_144560, PICMEDRAFT_11774, PICMEDRAFT_33871, PICMEDRAFT_15308, PICMEDRAFT_15438, PICMEDRAFT_10701, PICMEDRAFT_71449, PICMEDRAFT_80884, PICMEDRAFT_14077, PICMEDRAFT_75573, PICMEDRAFT_14501, PICMEDRAFT_57382
Set1C/COMPASS complex: PICMEDRAFT_144560, PICMEDRAFT_15308, PICMEDRAFT_80884, PICMEDRAFT_14501, PICMEDRAFT_57382
Mixed, incl. Demethylation, and Cupin-like domain 8: PICMEDRAFT_13645, PICMEDRAFT_17834, PICMEDRAFT_22326, PICMEDRAFT_33871, PICMEDRAFT_15438, PICMEDRAFT_71449, PICMEDRAFT_14077
Sin3-type complex, and CAF-1 complex: PICMEDRAFT_60692, PICMEDRAFT_74348, PICMEDRAFT_74199, PICMEDRAFT_73314, PICMEDRAFT_73443, PICMEDRAFT_59602, PICMEDRAFT_33984, PICMEDRAFT_73177, PICMEDRAFT_73415, PICMEDRAFT_154171, PICMEDRAFT_15254, PICMEDRAFT_71479, PICMEDRAFT_10540, PICMEDRAFT_15576, PICMEDRAFT_114255, PICMEDRAFT_15785, PICMEDRAFT_16042, PICMEDRAFT_13943, PICMEDRAFT_72207, PICMEDRAFT_38842, PICMEDRAFT_70489, PICMEDRAFT_57105, PICMEDRAFT_23790
Sin3-type complex, and Sds3-like: PICMEDRAFT_74348, PICMEDRAFT_74199, PICMEDRAFT_73314, PICMEDRAFT_73443, PICMEDRAFT_59602, PICMEDRAFT_73177, PICMEDRAFT_73415, PICMEDRAFT_154171, PICMEDRAFT_15254, PICMEDRAFT_10540, PICMEDRAFT_15576, PICMEDRAFT_15785, PICMEDRAFT_16042, PICMEDRAFT_13943, PICMEDRAFT_72207, PICMEDRAFT_70489, PICMEDRAFT_57105, PICMEDRAFT_23790
Sin3-type complex, and Histone deacetylase: PICMEDRAFT_74348, PICMEDRAFT_74199, PICMEDRAFT_73314, PICMEDRAFT_73177, PICMEDRAFT_73415, PICMEDRAFT_154171, PICMEDRAFT_10540, PICMEDRAFT_15576, PICMEDRAFT_15785, PICMEDRAFT_13943, PICMEDRAFT_23790
Histone deacetylase, and Sds3-like: PICMEDRAFT_74199, PICMEDRAFT_73314, PICMEDRAFT_73415, PICMEDRAFT_15785, PICMEDRAFT_23790
Negative regulation of ribosomal DNA heterochromatin assembly, and Sds3-like: PICMEDRAFT_59602, PICMEDRAFT_15254, PICMEDRAFT_16042, PICMEDRAFT_70489, PICMEDRAFT_57105
CAF-1 complex, and Histone-binding protein RBBP4, N-terminal: PICMEDRAFT_60692, PICMEDRAFT_33984, PICMEDRAFT_71479, PICMEDRAFT_114255, PICMEDRAFT_38842
Mixed, incl. RNA polymerase II transcription regulatory region sequence-specific DNA binding, and Zinc finger binding to DNA consensus sequence [AT]GATA[AG]: PICMEDRAFT_22620, PICMEDRAFT_74582, PICMEDRAFT_18258, PICMEDRAFT_22813, PICMEDRAFT_17433, PICMEDRAFT_17479, PICMEDRAFT_21166, PICMEDRAFT_18699, PICMEDRAFT_12976, PICMEDRAFT_79119, PICMEDRAFT_17897, PICMEDRAFT_22649, PICMEDRAFT_78246, PICMEDRAFT_74258, PICMEDRAFT_72309, PICMEDRAFT_11250, PICMEDRAFT_58694, PICMEDRAFT_16326, PICMEDRAFT_25626, PICMEDRAFT_17298, PICMEDRAFT_71187, PICMEDRAFT_19657, PICMEDRAFT_178180, PICMEDRAFT_10594, PICMEDRAFT_32455, PICMEDRAFT_58242, PICMEDRAFT_15991, PICMEDRAFT_9078, PICMEDRAFT_28737, PICMEDRAFT_14225, PICMEDRAFT_14237, PICMEDRAFT_9275, PICMEDRAFT_20727, PICMEDRAFT_20032, PICMEDRAFT_14460, PICMEDRAFT_14690, PICMEDRAFT_18899, PICMEDRAFT_70737
Mixed, incl. RNA polymerase II transcription regulatory region sequence-specific DNA binding, and Transcriptional activator Hac1/HY5: PICMEDRAFT_22620, PICMEDRAFT_74582, PICMEDRAFT_18258, PICMEDRAFT_22813, PICMEDRAFT_17479, PICMEDRAFT_21166, PICMEDRAFT_18699, PICMEDRAFT_12976, PICMEDRAFT_79119, PICMEDRAFT_17897, PICMEDRAFT_22649, PICMEDRAFT_78246, PICMEDRAFT_74258, PICMEDRAFT_72309, PICMEDRAFT_11250, PICMEDRAFT_58694, PICMEDRAFT_16326, PICMEDRAFT_25626, PICMEDRAFT_17298, PICMEDRAFT_71187, PICMEDRAFT_19657, PICMEDRAFT_178180, PICMEDRAFT_10594, PICMEDRAFT_9078, PICMEDRAFT_28737, PICMEDRAFT_14225, PICMEDRAFT_14237, PICMEDRAFT_20727, PICMEDRAFT_20032, PICMEDRAFT_14460, PICMEDRAFT_14690, PICMEDRAFT_18899
RNA polymerase II transcription regulatory region sequence-specific DNA binding, and Transcriptional activator Hac1/HY5: PICMEDRAFT_22620, PICMEDRAFT_74582, PICMEDRAFT_18258, PICMEDRAFT_22813, PICMEDRAFT_17479, PICMEDRAFT_21166, PICMEDRAFT_12976, PICMEDRAFT_17897, PICMEDRAFT_22649, PICMEDRAFT_78246, PICMEDRAFT_74258, PICMEDRAFT_72309, PICMEDRAFT_11250, PICMEDRAFT_58694, PICMEDRAFT_16326, PICMEDRAFT_25626, PICMEDRAFT_17298, PICMEDRAFT_71187, PICMEDRAFT_19657, PICMEDRAFT_10594, PICMEDRAFT_9078, PICMEDRAFT_28737, PICMEDRAFT_14237, PICMEDRAFT_20032, PICMEDRAFT_14690
Mixed, incl. Basic region leucin zipper, and Histone deacetylase binding: PICMEDRAFT_74582, PICMEDRAFT_22813, PICMEDRAFT_17479, PICMEDRAFT_12976, PICMEDRAFT_17897, PICMEDRAFT_22649, PICMEDRAFT_78246, PICMEDRAFT_74258, PICMEDRAFT_16326, PICMEDRAFT_71187, PICMEDRAFT_10594, PICMEDRAFT_9078, PICMEDRAFT_28737, PICMEDRAFT_20032
Mixed, incl. Basic region leucin zipper, and Glycosyl hydrolases family 16: PICMEDRAFT_74582, PICMEDRAFT_17897, PICMEDRAFT_74258, PICMEDRAFT_16326, PICMEDRAFT_71187, PICMEDRAFT_9078, PICMEDRAFT_20032
Histone deacetylase binding, and Activation of the AP-1 family of transcription factors: PICMEDRAFT_22813, PICMEDRAFT_17479, PICMEDRAFT_12976, PICMEDRAFT_22649, PICMEDRAFT_28737
Transcription factor GATA, and Transcription factor, MADS-box: PICMEDRAFT_21166, PICMEDRAFT_11250, PICMEDRAFT_17298, PICMEDRAFT_14237, PICMEDRAFT_14690
